Degradation of flavonoids - Gemmobacter fulvus
KEGG pathway gfu00946
Organism: Gemmobacter fulvus (Prokaryotes > Bacteria > Alphaproteobacteria > Gemmobacter)
The steps and any description are KEGG's general ones. This genome's genes are matched to them by orthology.
Class: Metabolism > Biosynthesis of other secondary metabolites

Flavonoids are polyphenolic compounds with the C6-C3-C6 skeleton structure. Natural flavonoids, including their O-glycoside and C-glycoside forms, are synthesized as plant secondary metabolites and thus ubiquitously found in foods of plant origin. Because of the potential health benefits of dietary flavonoids, there has been much interest in characterizing the involvement of gut microbiome and identifying key metabolites and their interactions. For example, equol metabolized from soy products is known to have estrogenic activity.

## Reactions
- Daidzin => Daidzein. Daidzin + H2O <=> Daidzein + beta-D-Glucose (R13051, EC 3.2.1.21). Catalysed by beta-glucosidase: KM031_00315.
- Genistin => Genistein. Genistin + H2O <=> Genistein + beta-D-Glucose (R13052, EC 3.2.1.21). Catalysed by beta-glucosidase: KM031_00315.
- Isoquercitrin => Quercetin. Isoquercitrin + H2O <=> Quercetin + beta-D-Glucose (R13065, EC 3.2.1.21). Catalysed by beta-glucosidase: KM031_00315.
- Naringenin 7-O-beta-D-glucoside => Naringenin. Naringenin 7-O-beta-D-glucoside + H2O <=> Naringenin + beta-D-Glucose (R13081, EC 3.2.1.21). Catalysed by beta-glucosidase: KM031_00315.
